Arginine and proline metabolism in Curvibacter lanceolatus ATCC 14669
Subsystem of EMBL GEMs Curvibacter lanceolatus ATCC 14669, a genome-scale metabolic model of Curvibacter lanceolatus ATCC 14669. It holds 32 reactions and 40 genes.
The model file names no subsystems; reactions are grouped by the subsystem or pathway that their identifiers have in BiGG, VMH, KEGG or MetaCyc, so a group may be only a fragment of its pathway.

1. Acetylornithine deacetylase, EC 3.5.1.16
   N2-Acetyl-L-ornithine + H2O => Acetate + Ornithine  (cytosol)
   Genes: WP_031255753.1

2. Ornithine carbamoyltransferase, EC 2.1.3.3
   Carbamoyl phosphate + Ornithine <=> L-Citrulline + H+ + Phosphate  (cytosol)
   Genes: WP_043425964.1

3. Argininosuccinate synthase, EC 6.3.4.5
   L-Aspartate + ATP + L-Citrulline => AMP + N(omega)-(L-Arginino)succinate + H+ + Diphosphate  (cytosol)
   Genes: WP_019577636.1

4. Argininosuccinate lyase, EC 4.3.2.1
   N(omega)-(L-Arginino)succinate <=> L-Arginine + Fumarate  (cytosol)
   Genes: WP_019575070.1 or WP_019577636.1

5. Arginine decarboxylase, EC 4.1.1.19
   L-Arginine + H+ => Agmatine + CO2  (cytosol)
   Genes: WP_019576613.1

6. Agmatinase, EC 3.5.3.11
   Agmatine + H2O => Putrescine + Urea  (cytosol)
   Genes: WP_019574075.1

7. Putrescine Transaminase, EC 2.6.1.82
   2-Oxoglutarate + Putrescine => 4-Aminobutanal + L-Glutamate  (cytosol)

8. Aminobutyraldehyde dehydrogenase, EC 1.2.1.3
   4-Aminobutanal + H2O + NAD+ => 4-Aminobutanoate + 2 H+ + NADH  (cytosol)
   Genes: WP_019576593.1

9. 4-aminobutyrate transaminase, EC 2.6.1.19
   4-Aminobutanoate + 2-Oxoglutarate => L-Glutamate + Succinic semialdehyde  (cytosol)
   Genes: WP_019575624.1 or WP_019578263.1 or WP_031254861.1

10. N-acetylglutamate synthase, EC 2.3.1.1
   Acetyl-CoA + L-Glutamate => N-Acetyl-L-glutamate + CoA + H+  (cytosol)
   Genes: WP_019575251.1 or WP_031255639.1

11. Acetylglutamate kinase, EC 2.7.2.8
   N-Acetyl-L-glutamate + ATP => N-Acetyl-L-glutamyl 5-phosphate + ADP  (cytosol)
   Genes: WP_019575920.1

12. N-acetyl-g-glutamyl-phosphate reductase, EC 1.2.1.38
   N-Acetyl-L-glutamate 5-semialdehyde + NADP+ + Phosphate <=> N-Acetyl-L-glutamyl 5-phosphate + H+ + NADPH  (cytosol)
   Genes: WP_019574475.1

13. Acetylornithine transaminase, EC 2.6.1.11
   N2-Acetyl-L-ornithine + 2-Oxoglutarate <=> N-Acetyl-L-glutamate 5-semialdehyde + L-Glutamate  (cytosol)
   Genes: WP_031254861.1

14. N-acetylornithine deacetylase
   N-Acetyl-L-glutamate 5-semialdehyde + H2O => Acetate + L-Glutamate 5-semialdehyde  (cytosol)
   Genes: WP_031255753.1

15. L-glutamate 5-semialdehyde dehydratase (spontaneous)
   L-Glutamate 5-semialdehyde => 1-Pyrroline-5-carboxylate + H+ + H2O  (cytosol)
   Genes: none (spontaneous)

16. 1-pyrroline-5-carboxylate dehydrogenase, EC 1.5.1.12
   1-Pyrroline-5-carboxylate + 2 H2O + NAD+ => L-Glutamate + H+ + NADH  (cytosol)
   Genes: WP_019575740.1

17. Glutamate 5-kinase, EC 2.7.2.11
   ATP + L-Glutamate => ADP + L-Glutamate 5-phosphate  (cytosol)
   Genes: WP_031255634.1

18. Glutamate-5-semialdehyde dehydrogenase, EC 1.2.1.41
   L-Glutamate 5-phosphate + H+ + NADPH => L-Glutamate 5-semialdehyde + NADP+ + Phosphate  (cytosol)
   Genes: WP_019576989.1

19. Pyrroline-5-carboxylate reductase, EC 1.5.1.2
   1-Pyrroline-5-carboxylate + 2 H+ + NADPH => NADP+ + L-Proline  (cytosol)
   Genes: WP_019576367.1

20. Proline dehydrogenase, EC 1.5.99.8
   FAD + L-Proline => 1-Pyrroline-5-carboxylate + FADH2 + H+  (cytosol)
   Genes: WP_019575740.1

21. Succinate-semialdehyde dehydrogenase (NAD), EC 1.2.1.24
   H2O + NAD+ + Succinic semialdehyde => 2 H+ + NADH + Succinate  (cytosol)
   Genes: WP_019572555.1 or WP_019573185.1 or WP_019573810.1 or WP_019577406.1

22. Succinate-semialdehyde dehydrogenase (NADP), EC 1.2.1.79
   H2O + NADP+ + Succinic semialdehyde => 2 H+ + NADPH + Succinate  (cytosol)
   Genes: WP_019572554.1 or WP_019572555.1 or WP_019573185.1 or WP_019574234.1 or WP_019575770.1 or WP_019577406.1 or WP_019578267.1

23. Spermidine synthase, EC 2.5.1.16
   S-Adenosylmethioninamine + Putrescine => 5-Methylthioadenosine + H+ + Spermidine  (cytosol)
   Genes: WP_019573849.1

24. Methylthioadenosine nucleosidase, EC 3.2.2.9
   5-Methylthioadenosine + H2O => 5-Methylthio-D-ribose + Adenine  (cytosol)
   Genes: WP_031255360.1 or WP_031256130.1

25. L Arginine pyruvate transaminase, EC 2.6.1.84
   L-Arginine + Pyruvate <=> L-Alanine + 2-Oxoarginine  (cytosol)
   Genes: WP_019576834.1

26. Oxoarginine decarboxylase, EC 4.1.1.75
   H+ + 2-Oxoarginine => CO2 + 4-Guanidinobutanal  (cytosol)
   Genes: WP_031255444.1

27. 4 Guanidinobutanoate, EC 1.2.1.54
   H2O + NAD+ + 4-Guanidinobutanal => 2 H+ + NADH + 4 Guanidinobutanoate  (cytosol)
   Genes: WP_031255835.1

28. 4-Guanidinobutanoate amidinohydrolase, EC 3.5.3.7
   H2O + 4 Guanidinobutanoate => 4-Aminobutanoate + Urea  (cytosol)
   Genes: WP_031255386.1

29. Ornithine cyclodeaminase, EC 4.3.1.12
   Ornithine => Ammonium + L-Proline  (cytosol)
   Genes: WP_019572596.1 or WP_019572930.1

30. Adenosylmethionine decarboxylase, EC 4.1.1.50
   S-Adenosyl-L-methionine + H+ => S-Adenosylmethioninamine + CO2  (cytosol)
   Genes: WP_019573859.1

31. Aminopeptidase (pro-gly)
   H2O + L-Prolinylglycine => Glycine + L-Proline  (cytosol)
   Genes: WP_019575157.1 or WP_084679741.1

32. Carbamoyl-phosphate synthase (glutamine-hydrolysing), EC 6.3.5.5
   2 ATP + L-Glutamine + H2O + Bicarbonate => 2 ADP + Carbamoyl phosphate + L-Glutamate + 2 H+ + Phosphate  (cytosol)
   Genes: WP_019573226.1 or WP_043425519.1 or (WP_019573226.1 and WP_043425519.1)

Genes: WP_019575624.1, WP_019578263.1, WP_031254861.1, WP_019576593.1, WP_019575920.1, WP_019575251.1, WP_031255639.1, WP_031255753.1, WP_019573859.1, WP_019574075.1, WP_019574475.1, WP_019575157.1, WP_084679741.1, WP_019576613.1, WP_019575070.1, WP_019577636.1, WP_019576834.1, WP_019573226.1, WP_043425519.1, WP_019576989.1, WP_031255835.1, WP_031255634.1, WP_031255386.1, WP_031255360.1, WP_031256130.1, WP_031255444.1, WP_043425964.1, WP_019572596.1, WP_019572930.1, WP_019575740.1, WP_019576367.1, WP_019573849.1, WP_019572555.1, WP_019573185.1, WP_019573810.1, WP_019577406.1, WP_019572554.1, WP_019574234.1, WP_019575770.1, WP_019578267.1